Organism: Utricularia gibba
Source: MapMan bin assignment (PLAZA 5.0)

Genes assigned to this bin (1):
- unitig_0.g724

MapMan bin: Amino acid metabolism > biosynthesis > glutamate family > histidine > imidazoleglycerol-phosphate dehydratase
Identifier: 4.1.1.2.6
Parent bin: Amino acid metabolism > biosynthesis > glutamate family > histidine
